Organism: Sphingobacterium zhuxiongii. Proteins placed by automatic annotation (unreviewed entries).

Sub-pathway: (R)-pantoate from 3-methyl-2-oxobutanoate
Step 1 of 2: 3-methyl-2-oxobutanoate hydroxymethyltransferase (EC 2.1.2.11). Genes: panB (GFH32_05530, A0A5Q0Q8J0)
  (6R)-5,10-methylene-5,6,7,8-tetrahydrofolate + 3-methyl-2-oxobutanoate + H2O = 2-dehydropantoate + (6S)-5,6,7,8-tetrahydrofolate [RHEA:11824]

Sub-pathway: beta-alanine from L-aspartate
Step 1 of 1: aspartate 1-decarboxylase (EC 4.1.1.11). Genes: panD (GFH32_09295, A0A5Q0QAP2), panD (GFH32_14600, A0A5Q0QHC5)
  L-aspartate + H(+) = beta-alanine + CO2 [RHEA:19497]

Sub-pathway: (R)-pantothenate from (R)-pantoate and beta-alanine
Step 1 of 1: pantoate--beta-alanine ligase (AMP-forming) (EC 6.3.2.1). Genes: panC (GFH32_14595, A0A5Q0QBE0)
  (R)-pantoate + beta-alanine + ATP = (R)-pantothenate + AMP + diphosphate + H(+) [RHEA:10912]

Pathway: (R)-pantothenate biosynthesis (cofactor biosynthesis) in Sphingobacterium zhuxiongii.
